L-arginine biosynthesis in Mycolicibacterium psychrotolerans

Class: Amino-acid biosynthesis. Proteins placed by automatic annotation (unreviewed entries).

Sub-pathway: N(2)-acetyl-L-ornithine from L-glutamate
Step 1 of 4: amino-acid N-acetyltransferase (EC 2.3.1.1); glutamate N-acetyltransferase (EC 2.3.1.35). Genes: argJ (MPSYJ_37880, A0A7I7MEW9)
  L-glutamate + acetyl-CoA = N-acetyl-L-glutamate + CoA + H(+) [RHEA:24292]
  N(2)-acetyl-L-ornithine + L-glutamate = N-acetyl-L-glutamate + L-ornithine [RHEA:15349]
Step 2 of 4: acetylglutamate kinase (EC 2.7.2.8). Genes: argB (MPSYJ_37870, A0A7I7ME59)
  N-acetyl-L-glutamate + ATP = N-acetyl-L-glutamyl 5-phosphate + ADP [RHEA:14629]
Step 3 of 4: N-acetyl-gamma-glutamyl-phosphate reductase (EC 1.2.1.38). Genes: argC (MPSYJ_37890, A0A7I7MDI1)
  N-acetyl-L-glutamate 5-semialdehyde + phosphate + NADP(+) = N-acetyl-L-glutamyl 5-phosphate + NADPH + H(+) [RHEA:21588]
Step 4 of 4: acetylornithine transaminase (EC 2.6.1.11). Genes: argD (MPSYJ_37860, A0A7I7MDT0)
  N(2)-acetyl-L-ornithine + 2-oxoglutarate = N-acetyl-L-glutamate 5-semialdehyde + L-glutamate [RHEA:18049]

Sub-pathway: carbamoyl phosphate from bicarbonate
Step 1 of 1: carbamoyl-phosphate synthase (glutamine-hydrolyzing) (EC 6.3.5.5). Genes: carA (MPSYJ_40150, A0A7I7ME23)
  hydrogencarbonate + L-glutamine + 2 ATP + H2O = carbamoyl phosphate + L-glutamate + 2 ADP + phosphate + 2 H(+) [RHEA:18633]
  L-glutamine + H2O = L-glutamate + NH4(+) [RHEA:15889]
Step 1 of 1: carbamoyl-phosphate synthase (glutamine-hydrolyzing) (EC 6.3.5.5); carbamoyl-phosphate synthase (ammonia) (EC 6.3.4.16). Genes: carB (MPSYJ_40140, A0A7I7MG74)
  hydrogencarbonate + L-glutamine + 2 ATP + H2O = carbamoyl phosphate + L-glutamate + 2 ADP + phosphate + 2 H(+) [RHEA:18633]
  hydrogencarbonate + NH4(+) + 2 ATP = carbamoyl phosphate + 2 ADP + phosphate + 2 H(+) [RHEA:18029]

Sub-pathway: L-arginine from L-ornithine and carbamoyl phosphate
Step 2 of 3: argininosuccinate synthase (EC 6.3.4.5). Genes: argG (MPSYJ_37830, A0A7I7MEM9)
  L-citrulline + L-aspartate + ATP = 2-(N(omega)-L-arginino)succinate + AMP + diphosphate + H(+) [RHEA:10932]
Step 3 of 3: argininosuccinate lyase (EC 4.3.2.1). Genes: argH (MPSYJ_37820, A0A7I7MDC5)
  2-(N(omega)-L-arginino)succinate = fumarate + L-arginine [RHEA:24020]

Not placed at a step:
Other members. Genes: argR (MPSYJ_37840, A0A7I7MFK5)
